Molybdopterin biosynthesis in Penicillium freii

Class: Cofactor biosynthesis. Proteins placed by automatic annotation (unreviewed entries).

Member: molybdopterin synthase (EC 2.8.1.12). Genes: cnxH (ACN42_g8867, A0A101MD55)
  2 [molybdopterin-synthase sulfur-carrier protein]-C-terminal-Gly-aminoethanethioate + cyclic pyranopterin phosphate + H2O = molybdopterin + 2 [molybdopterin-synthase sulfur-carrier protein]-C-terminal Gly-Gly + 2 H(+) [RHEA:26333]
Member: molybdopterin molybdotransferase (EC 2.10.1.1); molybdopterin adenylyltransferase (EC 2.7.7.75). Genes: ACN42_g19 (A0A117NTA6), ACN42_g2042 (A0A124GSN9)
  adenylyl-molybdopterin + molybdate = Mo-molybdopterin + AMP + H(+) [RHEA:35047]
  molybdopterin + ATP + H(+) = adenylyl-molybdopterin + diphosphate [RHEA:31331]
Member: molybdopterin-synthase adenylyltransferase (EC 2.7.7.80); molybdopterin synthase sulfurtransferase (EC 2.8.1.11). Genes: uba4 (ACN42_g262, A0A124GTK2)
  [molybdopterin-synthase sulfur-carrier protein]-C-terminal Gly-Gly + ATP + H(+) = [molybdopterin-synthase sulfur-carrier protein]-C-terminal Gly-Gly-AMP + diphosphate [RHEA:43616]
  [molybdopterin-synthase sulfur-carrier protein]-C-terminal Gly-Gly-AMP + S-sulfanyl-L-cysteinyl-[cysteine desulfurase] + AH2 = [molybdopterin-synthase sulfur-carrier protein]-C-terminal-Gly-aminoethanethioate + L-cysteinyl-[cysteine desulfurase] + A + AMP + 2 H(+) [RHEA:48612]
Member: cyclic pyranopterin monophosphate synthase (EC 4.6.1.17). Genes: ACN42_g8900 (A0A101MCV8)
  (8S)-3',8-cyclo-7,8-dihydroguanosine 5'-triphosphate = cyclic pyranopterin phosphate + diphosphate [RHEA:49580]
Other members. Genes: cnxG (ACN42_g7092, A0A101MGA1)
